Organism: Sphingomonas turrisvirgatae. Proteins placed by automatic annotation (unreviewed entries).

Sub-pathway: heme O from protoheme
Step 1 of 1: heme o synthase (EC 2.5.1.141). Genes: ctaB (BFL28_08115, A0A1E3LQJ7)
  heme b + (2E,6E)-farnesyl diphosphate + H2O = Fe(II)-heme o + diphosphate [RHEA:28070]

Pathway: heme O biosynthesis (porphyrin-containing compound metabolism) in Sphingomonas turrisvirgatae.
